Monoterpene biosynthesis

Organism: Triticum urartu
Source: Plant Reactome R-TUR-1119274; GO: monoterpene biosynthetic process (GO:0043693)

Inferred computationally, by protein orthology, from the curated rice pathway; names of forms and residue numbers follow that pathway's proteins.

Part of: Secondary metabolism

Steps:

Step 1: (-)-(4S)-limonene synthase (plastid)
GPP → (-)-limonene + PPi
Takes place in: plastid stroma
Enzyme or catalyst: (4S)-limonene synthase, (4S)-limonene synthase activity (EC 4.2.3.16)
Where:
  GPP = geranyl diphosphate
  (-)-limonene = (4S)-limonene
  (4S)-limonene synthase = any of TuG1812G0300000023.01, TuG1812G0300002728.01

Participating genes (2): TuG1812G0300000023.01, TuG1812G0300002728.01